EIF5A hypusination in Myripristis murdjan

Class: Protein modification. Proteins placed by automatic annotation (unreviewed entries).

Member: deoxyhypusine monooxygenase (EC 1.14.99.29). Genes: dohh (A0A667X3I8)
  [eIF5A protein]-deoxyhypusine + AH2 + O2 = [eIF5A protein]-hypusine + A + H2O [RHEA:14101]
